Organism: Daucus carota
Source: MapMan bin assignment (PLAZA 5.0)

Genes assigned to this bin (1):
- DCAR_031351

MapMan bin: Protein biosynthesis > ribosome biogenesis > small ribosomal subunit (SSU) > SSU processome > pre-40S ribosomal subunit nuclear assembly > MPP10 module > assembly factor (Mpp10)
Identifier: 17.1.3.2.1.1.3
Parent bin: Protein biosynthesis > ribosome biogenesis > small ribosomal subunit (SSU) > SSU processome > pre-40S ribosomal subunit nuclear assembly > MPP10 module
